# Ubiquinone and other terpenoid-quinone biosynthesis - Burkholderia cenocepacia H111
KEGG pathway bceo00130
Organism: Burkholderia cenocepacia H111 (Prokaryotes > Bacteria > Betaproteobacteria > Burkholderia)
Genes are placed on KEGG's reference pathway by orthology. The organism may not use every step.
Class: Metabolism > Metabolism of cofactors and vitamins

Ubiquinone biosynthesis, prokaryotes, chorismate (+ polyprenyl-PP) => ubiquinol (module M00117, complete in this genome)
1. Chorismate <=> 4-Hydroxybenzoate. 4-Hydroxybenzoate + Pyruvate <=> Chorismate (R01302, EC 4.1.3.40). Catalysed by chorismate lyase: I35_2368; chorismate lyase / 3-hydroxybenzoate synthase: I35_2824.
2. 4-Hydroxybenzoate + all-trans-Polyprenyl diphosphate => 4-Hydroxy-3-polyprenylbenzoate. all-trans-Polyprenyl diphosphate + 4-Hydroxybenzoate <=> 4-Hydroxy-3-polyprenylbenzoate + Diphosphate (R05000, EC 2.5.1.39). Catalysed by 4-hydroxybenzoate polyprenyltransferase: ubiA (I35_0581).
3. 4-Hydroxy-3-polyprenylbenzoate => 2-Polyprenylphenol. 2-Polyprenylphenol + CO2 <=> 4-Hydroxy-3-polyprenylbenzoate (R04985, EC 4.1.1.98). Catalysed by 4-hydroxy-3-polyprenylbenzoate decarboxylase: ubiD (I35_0811); flavin prenyltransferase: ubiX (I35_6162), I35_0362.
4. 2-Polyprenylphenol => 2-Polyprenyl-6-hydroxyphenol. 2-Polyprenylphenol + NADPH + H+ + Oxygen <=> 2-Polyprenyl-6-hydroxyphenol + NADP+ + H2O (R08768, EC 1.14.13.240). Catalysed by 2-polyprenylphenol 6-hydroxylase: I35_0380.
5. 2-Polyprenyl-6-hydroxyphenol => 2-Polyprenyl-6-methoxyphenol. 2-Polyprenyl-6-hydroxyphenol + S-Adenosyl-L-methionine <=> 2-Polyprenyl-6-methoxyphenol + S-Adenosyl-L-homocysteine (R08769, EC 2.1.1.222). Catalysed by 2-polyprenyl-6-hydroxyphenyl methylase / 3-demethylubiquinone-9 3-methyltransferase: ubiG (I35_0904).
6. 2-Polyprenyl-6-methoxyphenol => 2-Methoxy-6-all-trans-polyprenyl-1,4-benzoquinol. 2-Polyprenyl-6-methoxyphenol + Oxygen <=> 2-Methoxy-6-all-trans-polyprenyl-1,4-benzoquinol + H2O (R12658, EC 1.14.13.-). Catalysed by 2-octaprenyl-6-methoxyphenol hydroxylase: I35_0542.
7. 2-Methoxy-6-all-trans-polyprenyl-1,4-benzoquinol => 5-Methoxy-2-methyl-3-(all-trans-polyprenyl)benzene-1,4-diol. S-Adenosyl-L-methionine + 2-Methoxy-6-all-trans-polyprenyl-1,4-benzoquinol <=> S-Adenosyl-L-homocysteine + 5-Methoxy-2-methyl-3-(all-trans-polyprenyl)benzene-1,4-diol (R09737, EC 2.1.1.201). Catalysed by demethylmenaquinone methyltransferase / 2-methoxy-6-polyprenyl-1,4-benzoquinol methylase: ubiE (I35_2795).
8. 5-Methoxy-2-methyl-3-(all-trans-polyprenyl)benzene-1,4-diol => 3-Demethylubiquinol. 5-Methoxy-2-methyl-3-(all-trans-polyprenyl)benzene-1,4-diol + Reduced acceptor + Oxygen <=> 3-Demethylubiquinol + Acceptor + H2O (R12067, EC 1.14.99.60). Catalysed by 3-demethoxyubiquinol 3-hydroxylase: I35_0403.
9. 3-Demethylubiquinol => Ubiquinol. S-Adenosyl-L-methionine + 3-Demethylubiquinol <=> S-Adenosyl-L-homocysteine + Ubiquinol (R12657, EC 2.1.1.64). Catalysed by 2-polyprenyl-6-hydroxyphenyl methylase / 3-demethylubiquinone-9 3-methyltransferase: ubiG.

Further reactions
  Chorismate <=> Isochorismate (R01717, EC 5.4.4.2). Catalysed by salicylate biosynthesis isochorismate synthase: pchA (I35_6126).
  Demethylmenaquinol => Menaquinol. Demethylmenaquinol + S-Adenosyl-L-methionine <=> Menaquinol + S-Adenosyl-L-homocysteine (R09736, EC 2.1.1.163). Catalysed by demethylmenaquinone methyltransferase / 2-methoxy-6-polyprenyl-1,4-benzoquinol methylase: ubiE.
  Phylloquinone => Phylloquinol. Phylloquinone + NADH + H+ <=> Phylloquinol + NAD+ (R03816, EC 1.6.5.2). Catalysed by NAD(P)H dehydrogenase (quinone): I35_4700, I35_7786; NAD(P)H dehydrogenase (quinone): I35_0192, wrbA (I35_7087), I35_1361, I35_7546; NAD(P)H dehydrogenase (quinone): I35_4150.
  Links 2-Polyprenyl-3-methyl-6-methoxy-1,4-benzoquinone and 2-Polyprenyl-3-methyl-5-hydroxy-6-methoxy-1,4-benzoquinone. 2-Polyprenyl-3-methyl-6-methoxy-1,4-benzoquinone + Reduced acceptor + Oxygen <=> 2-Polyprenyl-3-methyl-5-hydroxy-6-methoxy-1,4-benzoquinone + Acceptor + H2O (R08775, EC 1.14.13.-). Catalysed by 3-demethoxyubiquinol 3-hydroxylase: I35_0403.
  Menaquinone => Menaquinol. Menaquinone + H+ + NADH <=> Menaquinol + NAD+ (R02964, EC 1.6.5.2). Catalysed by NAD(P)H dehydrogenase (quinone): I35_4700, I35_7786; NAD(P)H dehydrogenase (quinone): I35_0192, wrbA, I35_1361, I35_7546; NAD(P)H dehydrogenase (quinone): I35_4150.
  3-(4-Hydroxyphenyl)pyruvate => Homogentisate. 3-(4-Hydroxyphenyl)pyruvate + Oxygen <=> Homogentisate + CO2 (R02521, EC 1.13.11.27). Catalysed by 4-hydroxyphenylpyruvate dioxygenase: hppD (I35_0198), I35_5376.
  2-Polyprenyl-6-methoxyphenol + Oxygen <=> 2-Polyprenyl-6-methoxy-1,4-benzoquinone + H2O (R08773, EC 1.14.13.-). Catalysed by 2-octaprenyl-6-methoxyphenol hydroxylase: I35_0542.
  2-Polyprenyl-6-methoxy-1,4-benzoquinone + S-Adenosyl-L-methionine <=> 2-Polyprenyl-3-methyl-6-methoxy-1,4-benzoquinone + S-Adenosyl-L-homocysteine (R08774). Catalysed by demethylmenaquinone methyltransferase / 2-methoxy-6-polyprenyl-1,4-benzoquinol methylase: ubiE.

Modules complete in this genome
  Ubiquinone biosynthesis, prokaryotes, chorismate (+ polyprenyl-PP) => ubiquinol (M00117)
